L-alanine degradation via transaminase pathway in Malassezia restricta CBS 7877

Class: Amino-acid degradation. Proteins placed by automatic annotation (unreviewed entries).

Other members. Genes: gpt (DNF11_0251, A0A3G2RZI7)
